# Pyrimidine metabolism - Providencia vermicola
KEGG pathway pvc00240
Organism: Providencia vermicola (Prokaryotes > Bacteria > Enterobacteria > Providencia)
Genes are placed on KEGG's reference pathway by orthology. The organism may not use every step.
Class: Metabolism > Nucleotide metabolism

[De novo pyrimidine biosynthesis, glutamine (+ PRPP) => UMP (module M00051, complete in this genome)]
1. L-Glutamine => Carbamoyl phosphate. 2 ATP + L-Glutamine + HCO3- + H2O <=> 2 ADP + Orthophosphate + L-Glutamate + Carbamoyl phosphate (R00575, EC 6.3.5.5). Catalysed by carbamoyl-phosphate synthase large subunit: carB (G3341_03225); carbamoyl-phosphate synthase small subunit: carA (G3341_03220).
2. Carbamoyl phosphate => N-Carbamoyl-L-aspartate. Carbamoyl phosphate + L-Aspartate <=> Orthophosphate + N-Carbamoyl-L-aspartate (R01397, EC 2.1.3.2). Catalysed by aspartate carbamoyltransferase catalytic subunit: pyrB (G3341_17580); aspartate carbamoyltransferase regulatory subunit: G3341_17585.
3. N-Carbamoyl-L-aspartate <=> (S)-Dihydroorotate. (S)-Dihydroorotate + H2O <=> N-Carbamoyl-L-aspartate (R01993, EC 3.5.2.3). Catalysed by dihydroorotase: pyrC (G3341_13295), G3341_16385.
4. (S)-Dihydroorotate <=> Orotate. (S)-Dihydroorotate + Quinone <=> Orotate + Hydroquinone (R01868, EC 1.3.5.2). Catalysed by dihydroorotate dehydrogenase: pyrD (G3341_14045).
5. Orotate + 5-Phospho-alpha-D-ribose 1-diphosphate <=> Orotidine 5'-phosphate. Orotidine 5'-phosphate + Diphosphate <=> Orotate + 5-Phospho-alpha-D-ribose 1-diphosphate (R01870, EC 2.4.2.10). Catalysed by orotate phosphoribosyltransferase: pyrE (G3341_19285).
6. Orotidine 5'-phosphate => UMP. Orotidine 5'-phosphate <=> UMP + CO2 (R00965, EC 4.1.1.23). Catalysed by orotidine-5'-phosphate decarboxylase: pyrF (G3341_10060).

[Pyrimidine deoxyribonucleotide biosynthesis, UDP => dTTP (module M00938, complete in this genome)]
1. UDP => dUDP. dUDP + Thioredoxin disulfide + H2O <=> Thioredoxin + UDP (R02018, EC 1.17.4.1). Catalysed by ribonucleoside-diphosphate reductase alpha chain: nrdA (G3341_08240), nrdE (G3341_15335); ribonucleoside-diphosphate reductase beta chain: nrdB (G3341_08235), nrdF (G3341_15340).
2. dUDP <=> dUTP. ATP + dUDP <=> ADP + dUTP (R02331, EC 2.7.4.6). Catalysed by nucleoside-diphosphate kinase: ndk (G3341_07360).
3. dUTP => dUMP. dUTP + H2O <=> dUMP + Diphosphate (R02100, EC 3.6.1.23). Catalysed by dUTP diphosphatase: dut (G3341_19275).
4. dUMP => dTMP. dUMP + 5,10-Methylenetetrahydrofolate <=> Dihydrofolate + dTMP (R02101, EC 2.1.1.45). Catalysed by thymidylate synthase: G3341_15770.
5. dTMP => dTDP. ATP + dTMP <=> ADP + dTDP (R02094, EC 2.7.4.9). Catalysed by dTMP kinase: G3341_08950.
6. dTDP <=> dTTP. ATP + dTDP <=> ADP + dTTP (R02093, EC 2.7.4.6). Catalysed by nucleoside-diphosphate kinase: ndk.

[Pyrimidine ribonucleotide biosynthesis, UMP => UDP/UTP,CDP/CTP (module M00052, complete in this genome)]
1. UMP <=> UDP. ATP + UMP <=> ADP + UDP (R00158, EC 2.7.4.22). Catalysed by uridylate kinase: pyrH (G3341_15590).
2. UDP <=> UTP. ATP + UDP <=> ADP + UTP (R00156, EC 2.7.4.6). Catalysed by nucleoside-diphosphate kinase: ndk.
3. UTP => CTP. ATP + UTP + Ammonia <=> ADP + Orthophosphate + CTP (R00571, EC 6.3.4.2). Catalysed by CTP synthase: pyrG (G3341_05180). Alternatively: ATP + UTP + L-Glutamine + H2O <=> ADP + Orthophosphate + CTP + L-Glutamate (R00573, EC 6.3.4.2). Catalysed by CTP synthase: pyrG.
4. CTP <=> CDP. ATP + CDP <=> ADP + CTP (R00570, EC 2.7.4.6). Catalysed by nucleoside-diphosphate kinase: ndk.

[Deoxyribonucleotide biosynthesis, ADP/GDP/CDP/UDP => dATP/dGTP/dCTP/dUTP (module M00053, complete in this genome)]
1. ADP => dADP. dADP + Thioredoxin disulfide + H2O <=> Thioredoxin + ADP (R02017, EC 1.17.4.1). Catalysed by ribonucleoside-diphosphate reductase alpha chain: nrdA, nrdE; ribonucleoside-diphosphate reductase beta chain: nrdB, nrdF.
2. dADP => dATP. ATP + dADP <=> ADP + dATP (R01137, EC 2.7.4.6). Catalysed by nucleoside-diphosphate kinase: ndk.
3. New starting compound: GDP => dGDP. dGDP + Thioredoxin disulfide + H2O <=> GDP + Thioredoxin (R02019, EC 1.17.4.1). Catalysed by ribonucleoside-diphosphate reductase alpha chain: nrdA, nrdE; ribonucleoside-diphosphate reductase beta chain: nrdB, nrdF.
4. dGDP => dGTP. ATP + dGDP <=> ADP + dGTP (R01857, EC 2.7.4.6). Catalysed by nucleoside-diphosphate kinase: ndk.
5. New starting compound: CDP => dCDP. dCDP + Thioredoxin disulfide + H2O <=> Thioredoxin + CDP (R02024, EC 1.17.4.1). Catalysed by ribonucleoside-diphosphate reductase alpha chain: nrdA, nrdE; ribonucleoside-diphosphate reductase beta chain: nrdB, nrdF.
6. dCDP <=> dCTP. ATP + dCDP <=> ADP + dCTP (R02326, EC 2.7.4.6). Catalysed by nucleoside-diphosphate kinase: ndk.
7. New starting compound: UDP => dUDP. Reaction R02018 (nrdA, nrdE, nrdB, nrdF), as in step 1 of module M00938.
8. dUDP <=> dUTP. Reaction R02331 (ndk), as in step 2 of module M00938.

[Further reactions]
- 3-Ureidopropionate => beta-Alanine. 3-Ureidopropionate + H2O <=> beta-Alanine + CO2 + Ammonia (R00905, EC 3.5.1.6). Catalysed by beta-ureidopropionase / N-carbamoyl-L-amino-acid hydrolase: G3341_12140.
- (R)-3-Ureidoisobutyrate => (R)-3-Amino-2-methylpropanoate. (R)-3-Ureidoisobutyrate + H2O <=> (R)-3-Amino-2-methylpropanoate + CO2 + Ammonia (R04666, EC 3.5.1.6). Catalysed by beta-ureidopropionase / N-carbamoyl-L-amino-acid hydrolase: G3341_12140.
- 3-Oxopropanoate => 3-Hydroxypropanoate. 3-Hydroxypropanoate + NADP+ <=> 3-Oxopropanoate + NADPH + H+ (R09289, EC 1.1.1.-). Catalysed by 3-hydroxy acid dehydrogenase / malonic semialdehyde reductase: ydfG (G3341_10190).
- Uracil => UMP. UMP + Diphosphate <=> Uracil + 5-Phospho-alpha-D-ribose 1-diphosphate (R00966, EC 2.4.2.9). Catalysed by uracil phosphoribosyltransferase: upp (G3341_09330).
- UMP => Uridine. UMP + H2O <=> Uridine + Orthophosphate (R00963, EC 3.1.3.5). Catalysed by 5'/3'-nucleotidase: surE (G3341_04635); 5'-nucleotidase / UDP-sugar diphosphatase: G3341_05295.
- Uridine => UMP. ATP + Uridine <=> ADP + UMP (R00964, EC 2.7.1.48). Catalysed by uridine kinase: udk (G3341_14560).
- UMP => Uracil. UMP + H2O <=> Uracil + D-Ribose 5-phosphate (R12955, EC 3.2.2.10). Catalysed by pyrimidine/purine-5'-nucleotide nucleosidase: G3341_15655.
- Uridine => UMP. UTP + Uridine <=> UDP + UMP (R00967). Catalysed by uridine kinase: udk.
- Uridine => UMP. GTP + Uridine <=> GDP + UMP (R00968, EC 2.7.1.48). Catalysed by uridine kinase: udk.
- Uridine => UMP. ITP + Uridine <=> IDP + UMP (R00970). Catalysed by uridine kinase: udk.
- Uridine => Uracil. Uridine + H2O <=> Uracil + D-Ribose (R01080, EC 3.2.2.3). Catalysed by inosine/uridine nucleosidase: G3341_02765.
- Uridine <=> Uracil. Uridine + Orthophosphate <=> Uracil + alpha-D-Ribose 1-phosphate (R01876, EC 2.4.2.3). Catalysed by uridine phosphorylase: udp (G3341_02585).
- Uridine => UMP. dGTP + Uridine <=> dGDP + UMP (R01880). Catalysed by uridine kinase: udk.
- Uridine => UMP. dTTP + Uridine <=> dTDP + UMP (R02097). Catalysed by uridine kinase: udk.
- Uridine => UMP. dCTP + Uridine <=> dCDP + UMP (R02327). Catalysed by uridine kinase: udk.
- Uridine => UMP. dUTP + Uridine <=> dUDP + UMP (R02332). Catalysed by uridine kinase: udk.
- dUMP => dUDP. ATP + dUMP <=> ADP + dUDP (R02098, EC 2.7.4.9). Catalysed by dTMP kinase: G3341_08950.
- dUMP => Deoxyuridine. dUMP + H2O <=> Deoxyuridine + Orthophosphate (R02102, EC 3.1.3.5, 3.1.3.89). Catalysed by 5'/3'-nucleotidase: surE; 5'-deoxynucleotidase: yfbR (G3341_08085); 5'-nucleotidase / UDP-sugar diphosphatase: G3341_05295.
- Deoxyuridine => dUMP. ATP + Deoxyuridine <=> ADP + dUMP (R02099, EC 2.7.1.21). Catalysed by thymidine kinase: G3341_09835.
- Deoxyuridine <=> Uracil. Deoxyuridine + Orthophosphate <=> Uracil + 2-Deoxy-D-ribose 1-phosphate (R02484, EC 2.4.2.3, 2.4.2.4). Catalysed by uridine phosphorylase: udp; thymidine phosphorylase: deoA (G3341_02980).
- dTMP => Thymidine. dTMP + H2O <=> Thymidine + Orthophosphate (R01569, EC 3.1.3.5, 3.1.3.89). Catalysed by 5'/3'-nucleotidase: surE; 5'-deoxynucleotidase: yfbR; 5'-nucleotidase / UDP-sugar diphosphatase: G3341_05295.
- Thymidine => dTMP. ATP + Thymidine <=> ADP + dTMP (R01567, EC 2.7.1.21). Catalysed by thymidine kinase: G3341_09835.
- dTMP => Thymine. dTMP + H2O <=> Thymine + 2-Deoxy-D-ribose 1-phosphate (R12956, EC 3.2.2.10). Catalysed by pyrimidine/purine-5'-nucleotide nucleosidase: G3341_15655.
- Thymidine <=> Thymine + 2-Deoxy-D-ribose 1-phosphate. Thymidine + Orthophosphate <=> Thymine + 2-Deoxy-D-ribose 1-phosphate (R01570, EC 2.4.2.4). Catalysed by thymidine phosphorylase: deoA.
- dTTP => dTMP. dTTP + H2O <=> dTMP + Diphosphate (R11323, EC 3.6.1.9, 3.6.1.-). Catalysed by nucleoside triphosphate diphosphatase: mazG (G3341_05170); nucleoside triphosphate pyrophosphatase: G3341_16635.
- UTP => UMP. UTP + H2O <=> UMP + Diphosphate (R00662, EC 3.6.1.9, 3.6.1.-). Catalysed by nucleoside triphosphate diphosphatase: mazG; nucleoside triphosphate pyrophosphatase: G3341_16635.
- UTP => dUTP. UTP + Formate <=> dUTP + CO2 + H2O (R11635, EC 1.1.98.6). Catalysed by ribonucleoside-triphosphate reductase (formate): nrdD (G3341_17600).
- CTP => CMP. CTP + H2O <=> CMP + Diphosphate (R00515, EC 3.6.1.9, 3.6.1.-). Catalysed by nucleoside triphosphate diphosphatase: mazG; nucleoside triphosphate pyrophosphatase: G3341_16635.
- CMP => Cytosine. CMP + H2O <=> Cytosine + D-Ribose 5-phosphate (R00510, EC 3.2.2.10). Catalysed by pyrimidine/purine-5'-nucleotide nucleosidase: G3341_15655.
- Cytidine => CMP. ATP + Cytidine <=> ADP + CMP (R00513, EC 2.7.1.48). Catalysed by uridine kinase: udk.
- CMP => Cytidine. CMP + H2O <=> Cytidine + Orthophosphate (R00511, EC 3.1.3.5). Catalysed by 5'/3'-nucleotidase: surE; 5'-nucleotidase / UDP-sugar diphosphatase: G3341_05295.
- Cytidine => CMP. UTP + Cytidine <=> UDP + CMP (R00516). Catalysed by uridine kinase: udk.
- CMP <=> CDP. ATP + CMP <=> ADP + CDP (R00512, EC 2.7.4.25). Catalysed by CMP/dCMP kinase: cmk (G3341_14160).
- dCMP => Deoxycytidine. dCMP + H2O <=> Deoxycytidine + Orthophosphate (R01664, EC 3.1.3.5, 3.1.3.89). Catalysed by 5'/3'-nucleotidase: surE; 5'-deoxynucleotidase: yfbR; 5'-nucleotidase / UDP-sugar diphosphatase: G3341_05295.
- dCMP <=> dCDP. ATP + dCMP <=> ADP + dCDP (R01665, EC 2.7.4.25). Catalysed by CMP/dCMP kinase: cmk.
- 2'-Deoxy-5-hydroxymethylcytidine-5'-diphosphate => 2'-Deoxy-5-hydroxymethylcytidine-5'-triphosphate. 2'-Deoxy-5-hydroxymethylcytidine-5'-diphosphate + ATP <=> 2'-Deoxy-5-hydroxymethylcytidine-5'-triphosphate + ADP (R00139, EC 2.7.4.6). Catalysed by nucleoside-diphosphate kinase: ndk.
- Deoxycytidine => Deoxyuridine. Deoxycytidine + H2O <=> Deoxyuridine + Ammonia (R02485, EC 3.5.4.5). Catalysed by cytidine deaminase: G3341_10610, cdd (G3341_14595).
- dCTP => dUTP. dCTP + H2O <=> dUTP + Ammonia (R02325, EC 3.5.4.13). Catalysed by dCTP deaminase: dcd (G3341_14555).
- Cytidine => CMP. GTP + Cytidine <=> GDP + CMP (R00517, EC 2.7.1.48). Catalysed by uridine kinase: udk.
- Cytidine => CMP. dATP + Cytidine <=> dADP + CMP (R01548). Catalysed by uridine kinase: udk.
- Cytidine => Uridine. Cytidine + H2O <=> Uridine + Ammonia (R01878, EC 3.5.4.5). Catalysed by cytidine deaminase: G3341_10610, cdd.
- Cytidine => CMP. dGTP + Cytidine <=> dGDP + CMP (R02091). Catalysed by uridine kinase: udk.
- Cytidine => CMP. dCTP + Cytidine <=> dCDP + CMP (R02371). Catalysed by uridine kinase: udk.
- Cytidine => CMP. dUTP + Cytidine <=> dUDP + CMP (R02372). Catalysed by uridine kinase: udk.
- CTP => dCTP. CTP + Formate <=> dCTP + CO2 + H2O (R11636, EC 1.1.98.6). Catalysed by ribonucleoside-triphosphate reductase (formate): nrdD.
- 2',3'-Cyclic UMP => 3'-UMP. 2',3'-Cyclic UMP + H2O <=> 3'-UMP (R03538, EC 3.1.4.16). Catalysed by 2',3'-cyclic-nucleotide 2'-phosphodiesterase / 3'-nucleotidase: G3341_03295.
- 3'-UMP => Uridine. 3'-UMP + H2O <=> Uridine + Orthophosphate (R01877, EC 3.1.3.6). Catalysed by 2',3'-cyclic-nucleotide 2'-phosphodiesterase / 3'-nucleotidase: G3341_03295; 5'/3'-nucleotidase: surE.
- 2',3'-Cyclic CMP => 3'-CMP. 2',3'-Cyclic CMP + H2O <=> 3'-CMP (R03929, EC 3.1.4.16). Catalysed by 2',3'-cyclic-nucleotide 2'-phosphodiesterase / 3'-nucleotidase: G3341_03295.
- 3'-CMP => Cytidine. 3'-CMP + H2O <=> Cytidine + Orthophosphate (R02370, EC 3.1.3.6). Catalysed by 2',3'-cyclic-nucleotide 2'-phosphodiesterase / 3'-nucleotidase: G3341_03295; 5'/3'-nucleotidase: surE.

[Compounds on the reference map, across all species]
UDP; DNA; RNA; CMP; CTP; L-Glutamine; UTP; Urea; beta-Alanine; UMP; Uracil; CDP; 5-Phospho-alpha-D-ribose 1-diphosphate; Carbamoyl phosphate; Thymine; Thymidine; 3-Oxopropanoate; dCMP; Orotate; Uridine; (S)-Dihydroorotate; dTDP; dTMP; dUMP; Cytosine; Malonate; 5,6-Dihydrouracil; N-Carbamoyl-L-aspartate; dCTP; dTTP; dUTP; Cytidine; Deoxyuridine; 2-Deoxy-D-ribose 1-phosphate; dCDP; Barbiturate; Deoxycytidine; 3',5'-Cyclic CMP; 3-Hydroxypropanoate; Orotidine 5'-phosphate; Pseudouridine 5'-phosphate; (R)-3-Amino-2-methylpropanoate; dUDP; 3'-UMP; Carbamate; Pseudouridine; Methylmalonate; 2',3'-Cyclic CMP; 2',3'-Cyclic UMP; 5-Methylcytosine; 3-Ureidopropionate; 5-Hydroxymethyldeoxycytidylate; 5-Methylbarbiturate; 3'-CMP; P1,P4-Bis(5'-uridyl) tetraphosphate; 2'-Deoxy-5-hydroxymethylcytidine-5'-diphosphate; 2'-Deoxy-5-hydroxymethylcytidine-5'-triphosphate; 3-Oxo-3-ureidopropanoate; (Z)-3-Ureidoacrylate peracid; (Z)-3-Peroxyaminoacrylate; Aminoacrylate; Ureidoacrylate; 3-Oxo-3-ureidoisobutyrate; (R)-5,6-Dihydrothymine; (R)-3-Ureidoisobutyrate; 3',5'-Cyclic UMP

[Modules complete in this genome]
- De novo pyrimidine biosynthesis, glutamine (+ PRPP) => UMP (M00051)
- Pyrimidine ribonucleotide biosynthesis, UMP => UDP/UTP,CDP/CTP (M00052)
- Deoxyribonucleotide biosynthesis, ADP/GDP/CDP/UDP => dATP/dGTP/dCTP/dUTP (M00053)
- Pyrimidine deoxyribonucleotide biosynthesis, UDP => dTTP (M00938)

[Related pathways]
- Pentose phosphate pathway; Arginine biosynthesis; Alanine, aspartate and glutamate metabolism; Valine, leucine and isoleucine degradation; beta-Alanine metabolism
